Organism: Nitrosospira multiformis ATCC 25196. Proteins placed by automatic annotation (unreviewed entries).

Member. Genes: Nmul_A1668 (Q2Y8F5)
  C-terminal L-cysteinyl-[HypE protein] + carbamoyl phosphate + ATP + H2O = C-terminal S-carboxamide-L-cysteinyl-[HypE protein] + AMP + phosphate + diphosphate + H(+) [RHEA:55636]

Pathway: [NiFe] hydrogenase maturation (protein modification) in Nitrosospira multiformis ATCC 25196.
